DNA replication in Flavobacterium urocaniciphilum

Class: Genetic information processing. Proteins placed by automatic annotation (unreviewed entries).

Member: ribonucleoside-diphosphate reductase (EC 1.17.4.1). Genes: SAMN05444005_102163 (A0A1H9AIH3)
  a 2'-deoxyribonucleoside 5'-diphosphate + [thioredoxin]-disulfide + H2O = a ribonucleoside 5'-diphosphate + [thioredoxin]-dithiol [RHEA:23252]
Other members. Genes: SAMN05444005_102162 (A0A1H9AJX1)
